Neisseria brasiliensis N.177.16
===============================

Carbohydrate-active enzymes of this genome, by CAZy family (locus or protein name [GenBank protein]).
Taxonomy ID: 2666100
Lineage: cellular organisms; Bacteria; Pseudomonadati; Pseudomonadota; Betaproteobacteria; Neisseriales; Neisseriaceae; Neisseria
Glycoside Hydrolases (GH) in 15 proteins; GlycosylTransferases (GT) in 26 proteins; Carbohydrate Esterases (CE) in 1 proteins; Carbohydrate-Binding Modules (CBM) in 6 proteins

GH3 (1): GJV52_02530 (NagZ) [QGL24504.1]
GH13 (1): GJV52_11745 [QGL26140.1]
GH20 (1): GJV52_02260 (fragment) [QGL26408.1]
GH23 (2): GJV52_08955 [QGL25657.1]; GJV52_10355 [QGL25893.1]
GH23+CBM50+CBM50+CBM50 (1): GJV52_11545 [QGL26108.1]
GH24 (2): GJV52_12365 [QGL26250.1]; GJV52_00740 [QGL24204.1]
GH77+GH13 (1): GJV52_09845 (GlgB) [QGL25805.1]
GH102 (1): GJV52_05950 [QGL25118.1]
GH103 (1): GJV52_00510 (MltB) [QGL24161.1]
GH108 (1): GJV52_05415 [QGL25015.1]
GHnc (1): GJV52_05195 [QGL24975.1]
GT1 (1): GJV52_05830 [QGL25096.1]
GT2 (3): GJV52_04645 [QGL24879.1]; GJV52_07375 [QGL25366.1]; GJV52_02650 [QGL24525.1]
GT2+GT2 (1): GJV52_11715 [QGL26135.1]
GT4 (4): GJV52_07360 [QGL25363.1]; GJV52_08105 [QGL25494.1]; GJV52_08600 [QGL25590.1]; GJV52_08110 [QGL25495.1]
GT5 (1): GJV52_06110 (GlgA) [QGL25146.1]
GT9 (3): GJV52_09670 (WaaF) [QGL26485.1]; GJV52_05310 (WaaC) [QGL24996.1]; GJV52_07485 (RfaQ) [QGL25387.1]
GT19 (1): GJV52_04760 (LpxB) [QGL24898.1]
GT25 (1): GJV52_07370 [QGL25365.1]
GT28 (1): GJV52_03665 (MurG) [QGL24714.1]
GT30 (1): GJV52_04925 [QGL24925.1]
GT35 (1): GJV52_09855 (GlgP) (fragment) [QGL25807.1]
GT38 (1): GJV52_06940 [QGL25287.1]
GT41 (1): GJV52_07955 [QGL25466.1]
GT51 (2): GJV52_08185 [QGL25509.1]; GJV52_08340 (MtgA) [QGL25538.1]
GT104 (1): GJV52_12445 (EarP) [QGL26264.1]
GT107+GT107 (1): GJV52_06895 [QGL25281.1]
GT119 (2): GJV52_03670 (FtsW) [QGL26425.1]; GJV52_10530 (RodA) [QGL25925.1]
CE11 (1): GJV52_05350 [QGL25004.1]
CBM48+GH13 (1): GJV52_09850 (GlgX) [QGL25806.1]
CBM50 (4): GJV52_06270 [QGL25171.1]; GJV52_08690 [QGL25608.1]; GJV52_01360 (LysM) [QGL24304.1]; GJV52_12035 [QGL26188.1]